Pathway: Bisphenol degradation - Sphingobium sp. TKS
KEGG pathway spht00363
Organism: Sphingobium sp. TKS (Prokaryotes > Bacteria > Alphaproteobacteria > Sphingobium)
Derived from the reference map by orthology, which does not show that the pathway is active here.
Class: Metabolism > Xenobiotics biodegradation and metabolism

## Reactions
- 4'-Hydroxyacetophenone => 4-Hydroxyphenyl acetate. 4'-Hydroxyacetophenone + NADPH + H+ + Oxygen <=> 4-Hydroxyphenyl acetate + NADP+ + H2O (R06892, EC 1.14.13.84). Catalysed by 4-hydroxyacetophenone monooxygenase: K426_23414.
- 4-Hydroxyphenacyl alcohol => 4-Hydroxybenzoate. 4-Hydroxyphenacyl alcohol + Oxygen <=> 4-Hydroxybenzoate + Formate (R01305, EC 1.13.11.41). Catalysed by 2,4'-dihydroxyacetophenone dioxygenase: K426_16020.
